A KEGG organism pathway
Organism: Pectobacterium cacticida (Prokaryotes > Bacteria > Enterobacteria > Pectobacterium)
The steps and any description are KEGG's general ones. This genome's genes are matched to them by orthology.

Reaction sequence 1 (genes listed for only part of it):
1) L-Aspartate => 4-Phospho-L-aspartate. ATP + L-Aspartate <=> ADP + 4-Phospho-L-aspartate (R00480, EC 2.7.2.4). Catalysed by aspartate kinase: lysC (OI450_16550); bifunctional aspartokinase / homoserine dehydrogenase 1: thrA (OI450_15330); bifunctional aspartokinase / homoserine dehydrogenase 2: OI450_00615.
2) 4-Phospho-L-aspartate => L-Aspartate 4-semialdehyde. L-Aspartate 4-semialdehyde + Orthophosphate + NADP+ <=> 4-Phospho-L-aspartate + NADPH + H+ (R02291, EC 1.2.1.11). Catalysed by aspartate-semialdehyde dehydrogenase: asd (OI450_17390).
3) L-Aspartate 4-semialdehyde <=> L-Homoserine. L-Homoserine + NAD+ <=> L-Aspartate 4-semialdehyde + NADH + H+ (R01773, EC 1.1.1.3). Catalysed by bifunctional aspartokinase / homoserine dehydrogenase 1: thrA; bifunctional aspartokinase / homoserine dehydrogenase 2: OI450_00615. Alternatively: L-Homoserine + NADP+ <=> L-Aspartate 4-semialdehyde + NADPH + H+ (R01775, EC 1.1.1.3). Catalysed by bifunctional aspartokinase / homoserine dehydrogenase 1: thrA; bifunctional aspartokinase / homoserine dehydrogenase 2: OI450_00615.
4) L-Homoserine <=> O-Succinyl-L-homoserine. Succinyl-CoA + L-Homoserine <=> CoA + O-Succinyl-L-homoserine (R01777, EC 2.3.1.46). Catalysed by homoserine O-succinyltransferase/O-acetyltransferase: metA (OI450_16570).
5) O-Succinyl-L-homoserine => L-Cystathionine. O-Succinyl-L-homoserine + L-Cysteine <=> L-Cystathionine + Succinate (R03260, EC 2.5.1.48). Catalysed by cystathionine gamma-synthase: metB (OI450_00610).
6) From the product of step 3: L-Homoserine => O-Phospho-L-homoserine. ATP + L-Homoserine <=> ADP + O-Phospho-L-homoserine (R01771, EC 2.7.1.39). Catalysed by homoserine kinase: thrB (OI450_15325).
7) O-Phospho-L-homoserine => L-Cystathionine. Reaction R13363. No gene is listed for this step.
8) L-Cystathionine => L-Homocysteine. L-Cystathionine + H2O <=> L-Homocysteine + Ammonia + Pyruvate (R01286, EC 4.4.1.13). Catalysed by cysteine-S-conjugate beta-lyase: metC (OI450_02455).
9) L-Homocysteine => L-Methionine. 5-Methyltetrahydrofolate + L-Homocysteine <=> Tetrahydrofolate + L-Methionine (R00946, EC 2.1.1.13). Catalysed by 5-methyltetrahydrofolate--homocysteine methyltransferase: metH (OI450_16565). Alternatively: 5-Methyltetrahydropteroyltri-L-glutamate + L-Homocysteine <=> Tetrahydropteroyltri-L-glutamate + L-Methionine (R04405, EC 2.1.1.14). Catalysed by 5-methyltetrahydropteroyltriglutamate--homocysteine methyltransferase: metE (OI450_02190).

Reaction sequence 2:
1) L-Serine <=> O-Acetyl-L-serine. L-Serine + Acetyl-CoA <=> O-Acetyl-L-serine + CoA (R00586, EC 2.3.1.30). Catalysed by serine O-acetyltransferase: cysE (OI450_02175).
2) O-Acetyl-L-serine + Hydrogen sulfide => L-Cysteine. O-Acetyl-L-serine + Hydrogen sulfide <=> L-Cysteine + Acetate (R00897, EC 2.5.1.47). Catalysed by cysteine synthase: cysK (OI450_15925), OI450_04620.

Reaction sequence 3 (genes listed for only part of it):
1) L-Methionine => S-Adenosyl-L-methionine. Orthophosphate + Diphosphate + S-Adenosyl-L-methionine <=> ATP + L-Methionine + H2O (R00177, EC 2.5.1.6). Catalysed by S-adenosylmethionine synthetase: metK (OI450_15465).
2) S-Adenosyl-L-methionine => S-Adenosyl-L-homocysteine. Reaction R10404. No gene is listed for this step.
3) S-Adenosyl-L-homocysteine => S-Ribosyl-L-homocysteine. S-Adenosyl-L-homocysteine + H2O <=> S-Ribosyl-L-homocysteine + Adenine (R00194, EC 3.2.2.9). Catalysed by adenosylhomocysteine nucleosidase: mtnN (OI450_13445).
4) S-Ribosyl-L-homocysteine => L-Homocysteine. S-Ribosyl-L-homocysteine <=> (S)-4,5-Dihydroxypentane-2,3-dione + L-Homocysteine (R01291, EC 4.4.1.21). Catalysed by S-ribosylhomocysteine lyase: luxS (OI450_05255).
5) L-Homocysteine => L-Cystathionine. Reaction R10305. No gene is listed for this step.
6) L-Cystathionine <=> L-Cysteine. Reaction R01001. No gene is listed for this step.

Further reactions:
  S-Adenosyl-L-methionine => S-Adenosylmethioninamine. S-Adenosyl-L-methionine + H+ <=> S-Adenosylmethioninamine + CO2 (R00178, EC 4.1.1.50). Catalysed by S-adenosylmethionine decarboxylase: speD (OI450_13575).
  S-Adenosylmethioninamine => 5'-Methylthioadenosine. S-Adenosylmethioninamine + Putrescine <=> 5'-Methylthioadenosine + Spermidine (R01920, EC 2.5.1.16). Catalysed by spermidine synthase: speE (OI450_13570).
  5'-Methylthioadenosine => 5-Methylthio-D-ribose. 5'-Methylthioadenosine + H2O <=> Adenine + 5-Methylthio-D-ribose (R01401, EC 3.2.2.9). Catalysed by adenosylhomocysteine nucleosidase: mtnN.
  5'-Methylthioadenosine => S-Methyl-5-thio-D-ribose 1-phosphate. 5'-Methylthioadenosine + Orthophosphate <=> Adenine + S-Methyl-5-thio-D-ribose 1-phosphate (R01402, EC 2.4.2.28). Catalysed by purine-nucleoside/S-methyl-5'-thioadenosine phosphorylase / adenosine deaminase: yfiH (OI450_00940).
  4-Methylthio-2-oxobutanoic acid => L-Methionine. 4-Methylthio-2-oxobutanoic acid + L-Glutamate <=> L-Methionine + 2-Oxoglutarate (R07396, EC 2.6.1.57). Catalysed by aromatic-amino-acid transaminase: OI450_16400, OI450_14515.
  S-Adenosyl-L-methionine => S-Adenosyl-L-homocysteine. S-Adenosyl-L-methionine + DNA cytosine <=> S-Adenosyl-L-homocysteine + 5-Methylcytosine in DNA (R04858, EC 2.1.1.37). Catalysed by DNA (cytosine-5)-methyltransferase 1: OI450_02920.
  5'-Methylthioadenosine => 5'-S-Methyl-5'-thioinosine. 5'-Methylthioadenosine + H2O <=> 5'-S-Methyl-5'-thioinosine + Ammonia (R09660, EC 3.5.4.31). Catalysed by 5-methylthioadenosine/S-adenosylhomocysteine deaminase: OI450_01055.
  S-Adenosyl-L-methionine => N-Acyl-L-homoserine lactone + 5'-Methylthioadenosine. Acyl-[acyl-carrier protein] + S-Adenosyl-L-methionine <=> Acyl-carrier protein + 5'-Methylthioadenosine + N-Acyl-L-homoserine lactone (R08940, EC 2.3.1.184). Catalysed by acyl homoserine lactone synthase: OI450_17800.
  L-Homocysteine => L-Methionine. S-Methyl-L-methionine + L-Homocysteine <=> 2 L-Methionine (R11063, EC 2.1.1.10). Catalysed by homocysteine S-methyltransferase: mmuM (OI450_06780).
  S-Inosyl-L-homocysteine => S-Adenosyl-L-homocysteine. S-Adenosyl-L-homocysteine + H2O <=> S-Inosyl-L-homocysteine + Ammonia (R00193, EC 3.5.4.28). Catalysed by 5-methylthioadenosine/S-adenosylhomocysteine deaminase: OI450_01055.
  L-Homoserine => O-Acetyl-L-homoserine. Acetyl-CoA + L-Homoserine <=> CoA + O-Acetyl-L-homoserine (R01776, EC 2.3.1.31). Catalysed by homoserine O-succinyltransferase/O-acetyltransferase: metA.
  O-Acetyl-L-homoserine => L-Homocysteine. O-Acetyl-L-homoserine + Thiosulfate + Thioredoxin + H+ <=> L-Homocysteine + Sulfite + Thioredoxin disulfide + Acetate (R02026). Catalysed by cystathionine gamma-synthase: metB.
  O-Acetyl-L-homoserine => L-Cystathionine. O-Acetyl-L-homoserine + L-Cysteine <=> L-Cystathionine + Acetate (R03217, EC 2.5.1.48). Catalysed by cystathionine gamma-synthase: metB.
  O-Succinyl-L-homoserine => 2-Oxobutanoate. O-Succinyl-L-homoserine + H2O <=> 2-Oxobutanoate + Succinate + Ammonia (R00999, EC 2.5.1.48). Catalysed by cystathionine gamma-synthase: metB.
  2-Oxobutanoate <=> (S)-2-Aminobutanoate. (S)-2-Aminobutanoate + 2-Oxoglutarate <=> 2-Oxobutanoate + L-Glutamate (R10991, EC 2.6.1.42). Catalysed by branched-chain amino acid aminotransferase: OI450_01750.
  (S)-2-Aminobutanoate => gamma-L-Glutamyl-L-2-aminobutyrate. ATP + L-Glutamate + (S)-2-Aminobutanoate <=> ADP + Orthophosphate + gamma-L-Glutamyl-L-2-aminobutyrate (R10993, EC 6.3.2.2). Catalysed by glutamate---cysteine ligase: gshA (OI450_05250).
  gamma-L-Glutamyl-L-2-aminobutyrate => Ophthalmate. ATP + gamma-L-Glutamyl-L-2-aminobutyrate + Glycine <=> ADP + Orthophosphate + Ophthalmate (R10994, EC 6.3.2.3). Catalysed by glutathione synthase: gshB (OI450_15485).
  O-Succinyl-L-homoserine => L-Homocysteine. O-Succinyl-L-homoserine + Hydrogen sulfide <=> L-Homocysteine + Succinate (R01288, EC 2.5.1.48). Catalysed by cystathionine gamma-synthase: metB.
  L-Cysteine <=> Pyruvate. L-Cysteine + H2O <=> Hydrogen sulfide + Pyruvate + Ammonia (R00782, EC 4.4.1.13). Catalysed by cysteine-S-conjugate beta-lyase: metC.
  3-Sulfino-L-alanine => 3-Sulfinylpyruvate. 3-Sulfino-L-alanine + 2-Oxoglutarate <=> 3-Sulfinylpyruvate + L-Glutamate (R02619, EC 2.6.1.1). Catalysed by aspartate aminotransferase: OI450_17865, OI450_14075; aspartate aminotransferase: OI450_07795.
  Mercaptopyruvate => Pyruvate. Mercaptopyruvate + Thioredoxin <=> Hydrogen sulfide + Pyruvate + Thioredoxin disulfide (R03105, EC 2.8.1.2). Catalysed by thiosulfate/3-mercaptopyruvate sulfurtransferase: sseA (OI450_13060).
  L-Cysteine <=> Mercaptopyruvate. L-Cysteine + 2-Oxoglutarate <=> Mercaptopyruvate + Glutamate (R00896, EC 2.6.1.1). Catalysed by aspartate aminotransferase: OI450_17865, OI450_14075; aspartate aminotransferase: OI450_07795.
  L-Cysteate <=> 3-Sulfopyruvate. L-Cysteate + 2-Oxoglutarate <=> 3-Sulfopyruvate + L-Glutamate (R02433, EC 2.6.1.1). Catalysed by aspartate aminotransferase: OI450_17865, OI450_14075; aspartate aminotransferase: OI450_07795.
  L-Cystine => Thiocysteine. L-Cystine + H2O <=> Pyruvate + Ammonia + Thiocysteine (R02408, EC 4.4.1.13). Catalysed by cysteine-S-conjugate beta-lyase: metC.
  O-Phospho-L-serine <=> 3-Phosphonooxypyruvate. O-Phospho-L-serine + 2-Oxoglutarate <=> 3-Phosphonooxypyruvate + L-Glutamate (R04173, EC 2.6.1.52). Catalysed by phosphoserine aminotransferase: serC (OI450_07520).
  3-Phosphonooxypyruvate <=> 3-Phospho-D-glycerate. 3-Phospho-D-glycerate + NAD+ <=> 3-Phosphonooxypyruvate + NADH + H+ (R01513, EC 1.1.1.95). Catalysed by D-3-phosphoglycerate dehydrogenase / 2-oxoglutarate reductase: serA (OI450_15395).
  O-Phospho-L-serine => L-Cysteine. O-Phospho-L-serine + Hydrogen sulfide <=> L-Cysteine + Orthophosphate (R07274, EC 2.5.1.47). Catalysed by cysteine synthase: cysK, OI450_04620.
  1-Aminocyclopropane-1-carboxylate => 2-Oxobutanoate. 1-Aminocyclopropane-1-carboxylate + H2O <=> 2-Oxobutanoate + Ammonia (R00997, EC 3.5.99.7). Catalysed by 1-aminocyclopropane-1-carboxylate deaminase: OI450_18530.
  O-Acetyl-L-serine => S-Sulfo-L-cysteine. O-Acetyl-L-serine + Thiosulfate <=> S-Sulfo-L-cysteine + Acetate (R03132, EC 2.5.1.144). Catalysed by S-sulfo-L-cysteine synthase (O-acetyl-L-serine-dependent): cysM (OI450_15945).
  L-Methionine S-oxide => L-Methionine. L-Methionine + Thioredoxin disulfide + H2O <=> L-Methionine S-oxide + Thioredoxin (R02025, EC 1.8.4.14). Catalysed by L-methionine (R)-S-oxide reductase: OI450_10310.
  (2R)-3-Sulfolactate <=> 3-Sulfopyruvate. (2R)-3-Sulfolactate + NAD+ <=> 3-Sulfopyruvate + NADH + H+ (R07136, EC 1.1.1.37). Catalysed by malate dehydrogenase: mdh (OI450_03235).

Compounds on the reference map, across all species:
S-Adenosyl-L-methionine; S-Adenosyl-L-homocysteine; Pyruvate; L-Alanine; L-Aspartate; Glutathione; Sulfate; L-Serine; L-Methionine; Sulfite; L-Cysteine; 2-Oxobutanoate; L-Homocysteine; 5'-Methylthioadenosine; 3-Phospho-D-glycerate; L-Homoserine; Hydrogen sulfide; Methanethiol; L-Aspartate 4-semialdehyde; L-Cystine; L-Cysteate; 3-Sulfino-L-alanine; D-Cysteine; Mercaptopyruvate; O-Acetyl-L-serine; O-Phospho-L-serine; O-Acetyl-L-homoserine; O-Succinyl-L-homoserine; S-Adenosylmethioninamine; 4-Methylthio-2-oxobutanoic acid; 1-Aminocyclopropane-1-carboxylate; L-Homocystine; Thiocysteine; Dehydroalanine; L-Cystathionine; (S)-2-Aminobutanoate; L-Methionine S-oxide; 4-Phospho-L-aspartate; 5-Methylthio-D-ribose; N-Formylmethionine; 3-Phosphonooxypyruvate; S-Inosyl-L-homocysteine; S-Ribosyl-L-homocysteine; S-Methyl-5-thio-D-ribose 1-phosphate; S-Methyl-5-thio-D-ribulose 1-phosphate; Nicotianamine; Aminoacyl-L-methionine; S-Glutathionyl-L-cysteine; 3-Sulfinylpyruvate; 3-Sulfopyruvate; 3-Mercaptolactate; S-Sulfo-L-cysteine; Ethylene; 3-(Methylthio)propanoate; Sulfur dioxide; 1-Deoxy-D-xylulose 5-phosphate; HSO3-; (S)-3-Sulfolactate; (2R)-3-Sulfolactate; 1,2-Dihydroxy-5-(methylthio)pent-1-en-3-one; 2,3-Diketo-5-methylthiopentyl-1-phosphate; 2-Hydroxy-3-keto-5-methylthiopentenyl-1-phosphate; N-Acyl-L-homoserine lactone; 5'-S-Methyl-5'-thioinosine; gamma-L-Glutamyl-L-2-aminobutyrate; Ophthalmate; S-Methyl-1-thio-D-xylulose 5-phosphate

The pathway described above: Cysteine and methionine metabolism - Pectobacterium cacticida
KEGG pathway pcac00270
Class: Metabolism > Amino acid metabolism

Cysteine and methionine are sulfur-containing amino acids. Cysteine is synthesized from serine through different pathways in different organism groups. In bacteria and plants, cysteine is converted from serine (via acetylserine) by transfer of hydrogen sulfide. In animals, methionine-derived homocysteine is used as sulfur source and its condensation product with serine (cystathionine) is converted to cysteine. Cysteine is metabolized to pyruvate in multiple routes. Methionine is an essential amino acid, which animals cannot synthesize. In bacteria and plants, methionine is synthesized from aspartate. S-Adenosylmethionine (SAM), synthesized from methionine and ATP, is a methyl group donor in many important transfer reactions including DNA methylation for regulation of gene expression. SAM may also be used to regenerate methionine in the methionine salvage pathway.

Modules complete in this genome:
  Cysteine biosynthesis, serine => cysteine (M00021)
  Methionine biosynthesis, aspartate => homoserine => methionine (M00017)

Related pathways:
  Glycolysis / Gluconeogenesis; Alanine, aspartate and glutamate metabolism; Glycine, serine and threonine metabolism; Valine, leucine and isoleucine biosynthesis; Taurine and hypotaurine metabolism; Glutathione metabolism; Pyruvate metabolism; Propanoate metabolism; Pantothenate and CoA biosynthesis; Terpenoid backbone biosynthesis; Sulfur metabolism
